Organism: Robertkochia marina. Proteins placed by automatic annotation (unreviewed entries).

Sub-pathway: GMP from XMP (L-Gln route)
Step 1 of 1: GMP synthase (glutamine-hydrolyzing) (EC 6.3.5.2). Genes: guaA (E7Z59_14110, A0A4S3LX08)
  XMP + L-glutamine + ATP + H2O = GMP + L-glutamate + AMP + diphosphate + 2 H(+) [RHEA:11680]

Pathway: GMP biosynthesis (purine metabolism) in Robertkochia marina.
